Exopolysaccharide biosynthesis - Treponema primitia
KEGG pathway tpi00543
Organism: Treponema primitia (Prokaryotes > Bacteria > Spirochaetota > Treponema)
Projected from a reference pathway through KEGG orthologs, so not all of it need apply to this organism.
Class: Metabolism > Glycan biosynthesis and metabolism

## Genes
- TREPR_2792: putative undecaprenyl-phosphate N-acetylglucosaminyl 1-phosphate transferase [K02851; EC 2.7.8.33, 2.7.8.35]
- TREPR_0003: probable poly(beta-D-mannuronate) O-acetylase (Alginatebiosynthesis protein AlgI) [K19294]
- TREPR_0357: membrane bOund o-acyl transferase, mboat [K19294]
- TREPR_3600: serine acetyltransferase, plasmid (SAT) [K00640; EC 2.3.1.30]
- TREPR_3719: serine acetyltransferase, plasmid [K00640; EC 2.3.1.30]
- TREPR_0332: putative acyltransferase [K13663; EC 2.3.1.-]
